Clusters of the STRING functional association network
Organism: Sphingomonas paucimobilis

Mixed, incl. Methyltransferase complex: BV96_03740, BV96_03741, BV96_03742, BV96_03744, BV96_03746
Mixed, incl. DNA strand exchange activity, and DDE transposase sub-family: BV96_00712, BV96_00882, BV96_00885, BV96_01061, BV96_01062, BV96_02284, BV96_02285, BV96_02286, BV96_02796, BV96_02797, BV96_03567, BV96_03613, BV96_03614, tniB_1, tniB_2, tniA, BV96_03618, BV96_03664, BV96_03979, BV96_03982, BV96_04333, BV96_04341, BV96_04342, BV96_04346, BV96_04347, BV96_04363, BV96_04364, BV96_04365, BV96_04397, BV96_04398, BV96_04399, BV96_04400, BV96_04431, BV96_04457, BV96_04459, BV96_04486, BV96_04487, BV96_04612, BV96_04639, BV96_04640, tnpR_2
Mixed, incl. DNA strand exchange activity, and DDE transposase sub-family: BV96_00712, BV96_01061, BV96_01062, BV96_02284, BV96_02285, BV96_02286, BV96_03567, BV96_03613, BV96_03614, tniB_1, tniB_2, tniA, BV96_03618, BV96_03664, BV96_03979, BV96_03982, BV96_04341, BV96_04342, BV96_04346, BV96_04347, BV96_04363, BV96_04364, BV96_04365, BV96_04397, BV96_04398, BV96_04399, BV96_04400, BV96_04431, BV96_04457, BV96_04486, BV96_04487, BV96_04612, BV96_04639, BV96_04640, tnpR_2
Mixed, incl. DDE transposase sub-family, and DNA strand exchange activity: BV96_00712, BV96_03567, BV96_03613, BV96_03614, tniB_1, tniB_2, tniA, BV96_03618, BV96_03979, BV96_03982, BV96_04341, BV96_04342, BV96_04346, BV96_04347, BV96_04363, BV96_04364, BV96_04365, BV96_04397, BV96_04398, BV96_04399, BV96_04400, BV96_04431, BV96_04457, BV96_04486, BV96_04487, BV96_04612, BV96_04639, BV96_04640, tnpR_2
Mixed, incl. TniQ, and Helix-turn-helix domain: BV96_00712, BV96_03567, tniB_1, tniB_2, tniA, BV96_03618, BV96_03979, BV96_03982, BV96_04363, BV96_04364, BV96_04365, BV96_04397, BV96_04398, BV96_04399, BV96_04400, BV96_04612
Mixed, incl. TniQ, and Helix-turn-helix domain: BV96_04363, BV96_04364, BV96_04365, BV96_04397, BV96_04398, BV96_04399, BV96_04400
DDE transposase sub-family, and Homeodomain-like domain: BV96_00712, BV96_03567, BV96_03979, BV96_03982, BV96_04612
DDE transposase sub-family, and DNA strand exchange activity: BV96_03613, BV96_03614, BV96_04341, BV96_04342, BV96_04346, BV96_04347, BV96_04431, BV96_04457, BV96_04486, BV96_04487, BV96_04639, BV96_04640, tnpR_2
DDE transposase sub-family, and Pfam phage integrase family: BV96_03613, BV96_03614, BV96_04431, BV96_04457, BV96_04487
Mixed, incl. Resolvase, N terminal domain: BV96_01061, BV96_01062, BV96_02284, BV96_02285, BV96_02286, BV96_03664
Small Multidrug Resistance protein, and DDE transposase sub-family: BV96_00882, BV96_00885, BV96_02796, BV96_02797, BV96_04333
Valine, leucine and isoleucine biosynthesis: BV96_00653, leuD, leuC, ilvD, BV96_01920, BV96_01922, ilvC, leuA, BV96_02240, leuB, BV96_03555, BV96_03676
Mixed, incl. Transposase activity, and CHAP domain: BV96_01015, BV96_01053, BV96_01054, BV96_01648, BV96_01649, BV96_01969, BV96_01970, BV96_01971, BV96_02320, BV96_02321, BV96_02323, BV96_02324, BV96_02537, BV96_02538, BV96_02539, BV96_02540, BV96_02541, BV96_03564, tnp1, BV96_03980, BV96_03981, BV96_04263, BV96_04515, BV96_04516, BV96_04517, BV96_04665, BV96_04666, BV96_04669, BV96_04670, BV96_04675, BV96_04676, BV96_04702, BV96_04703, BV96_04731, BV96_04737, BV96_04738, BV96_04756, BV96_04757
Mixed, incl. DEDD transposase family, and CHAP domain: BV96_01015, BV96_01053, BV96_01054, BV96_01969, BV96_01970, BV96_01971, BV96_02320, BV96_02321, BV96_02323, BV96_02324, BV96_02537, BV96_02538, BV96_02539, BV96_02540, BV96_02541, BV96_03564, tnp1, BV96_03980, BV96_03981, BV96_04263, BV96_04517, BV96_04731, BV96_04737, BV96_04738
Mixed, incl. DEDD transposase family, and Recombinase zinc beta ribbon domain: BV96_01053, BV96_01054, BV96_01969, BV96_01970, BV96_01971, BV96_02537, BV96_02538, BV96_02539, BV96_02540, BV96_02541, BV96_03564, tnp1, BV96_03980, BV96_03981, BV96_04263, BV96_04517, BV96_04731, BV96_04737, BV96_04738
Mixed, incl. DEDD transposase family, and Recombinase: BV96_01969, BV96_01970, BV96_01971, BV96_03564, tnp1, BV96_03980, BV96_03981, BV96_04263, BV96_04517, BV96_04731
Transposase sub-family, and DEDD transposase family: BV96_03564, tnp1, BV96_03981, BV96_04263, BV96_04517
Branched-chain amino acid biosynthesis: leuD, leuC, BV96_01920, BV96_01922, ilvC, leuB
Mixed, incl. Manganese ion transport, and Nitrotoluene catabolic process: BV96_02537, BV96_02538, BV96_02539, BV96_02540, BV96_02541
CHAP domain, and Enzyme inhibitor activity: BV96_01015, BV96_02320, BV96_02321, BV96_02323, BV96_02324
Transposase activity: BV96_01648, BV96_01649, BV96_04515, BV96_04516, BV96_04665, BV96_04666, BV96_04675, BV96_04676, BV96_04703, BV96_04756, BV96_04757
Mixed, incl. Putative transposase of IS4/5 family (DUF4096), and DDE transposase sub-family: BV96_01648, BV96_01649, BV96_04515, BV96_04516, BV96_04665, BV96_04666
Mixed, incl. Transposase activity, and DDE transposase retroviral integrase sub-family: BV96_00667, BV96_00668, BV96_00669, BV96_02455, BV96_02456, BV96_02774, BV96_02775, BV96_03035, BV96_03036, BV96_03037, BV96_03038, BV96_03462, BV96_03563, BV96_03566, BV96_03605, BV96_03606, BV96_03983, BV96_03984, BV96_03985, BV96_03987, BV96_04061, BV96_04062, BV96_04251, BV96_04259, BV96_04261, BV96_04262, BV96_04300, BV96_04301, tnpAII, BV96_04402, BV96_04411, BV96_04412, BV96_04531, BV96_04637, BV96_04638, BV96_04684, BV96_04685, BV96_04687, BV96_04688, BV96_04689, BV96_04690, BV96_04691, BV96_04693, BV96_04694, BV96_04698, BV96_04706, BV96_04707, BV96_04708, BV96_04728, BV96_04729, BV96_04730, BV96_04747, BV96_04748, BV96_04749, BV96_04750, BV96_04751, BV96_04752, BV96_04753, BV96_04754
Mixed, incl. Transposase activity, and DDE transposase retroviral integrase sub-family: BV96_00667, BV96_00668, BV96_00669, BV96_02455, BV96_02456, BV96_03605, BV96_03606, BV96_03983, BV96_03984, BV96_03985, BV96_04061, BV96_04062, BV96_04300, BV96_04301, tnpAII, BV96_04531, BV96_04684, BV96_04685, BV96_04687, BV96_04688, BV96_04689, BV96_04690, BV96_04691, BV96_04693, BV96_04694, BV96_04698, BV96_04706, BV96_04707, BV96_04708, BV96_04728, BV96_04729, BV96_04730, BV96_04747, BV96_04748, BV96_04749, BV96_04750, BV96_04751, BV96_04752, BV96_04753, BV96_04754
Mixed, incl. IS66 C-terminal element, and IS66 Orf2 like protein: BV96_04061, BV96_04062, BV96_04300, BV96_04301, tnpAII, BV96_04531, BV96_04706, BV96_04707, BV96_04708, BV96_04728, BV96_04729, BV96_04730, BV96_04747, BV96_04748, BV96_04749, BV96_04750, BV96_04754
IS66 Orf2 like protein, and Transposase: BV96_04061, BV96_04062, BV96_04531, BV96_04706, BV96_04707, BV96_04708, BV96_04747, BV96_04748, BV96_04749, BV96_04750, BV96_04754
Mixed, incl. IS66 Orf2 like protein, and DDE transposase sub-family: BV96_04531, BV96_04706, BV96_04707, BV96_04708, BV96_04750, BV96_04754
Mixed, incl. DDE transposase retroviral integrase sub-family, and Homeodomain-like domain: BV96_02455, BV96_02456, BV96_03605, BV96_03606, BV96_03983, BV96_03984, BV96_03985, BV96_04684, BV96_04685, BV96_04687, BV96_04688, BV96_04689, BV96_04690, BV96_04691, BV96_04693, BV96_04694, BV96_04698, BV96_04751, BV96_04752, BV96_04753
Mixed, incl. DDE transposase retroviral integrase sub-family, and Homeodomain-like domain: BV96_02455, BV96_02456, BV96_03605, BV96_03606, BV96_03983, BV96_03984, BV96_03985, BV96_04684, BV96_04685, BV96_04698, BV96_04751, BV96_04752, BV96_04753
Homeodomain-like domain, and DDE transposase retroviral integrase sub-family: BV96_02455, BV96_02456, BV96_04684, BV96_04685, BV96_04752, BV96_04753
DDE transposase retroviral integrase sub-family, and Transposase domain (DUF772): BV96_03983, BV96_03984, BV96_03985, BV96_04698, BV96_04751
Mixed, incl. Negative regulation of locomotion, and Homeodomain-like domain: BV96_04687, BV96_04688, BV96_04689, BV96_04690, BV96_04691
Mixed, incl. Transposase, and DDE transposase retroviral integrase sub-family: BV96_02774, BV96_02775, BV96_03462, BV96_03563, BV96_03566, BV96_03987, BV96_04251, BV96_04259, BV96_04261, BV96_04262, BV96_04402, BV96_04411, BV96_04412, BV96_04637, BV96_04638
Mixed, incl. DDE transposase sub-family, and DDE transposase sub-family: BV96_03563, BV96_03566, BV96_03987, BV96_04402, BV96_04637, BV96_04638
DDE transposase retroviral integrase sub-family, and Transposase: BV96_02774, BV96_02775, BV96_04251, BV96_04259, BV96_04261, BV96_04262
Proteolysis, and Signal: BV96_03687, BV96_03688, BV96_03689, BV96_03690, BV96_03691
Mostly uncharacterized, incl. HNH nucleases, and Sulfate reduction: BV96_01237, BV96_01238, BV96_01239, BV96_01240, BV96_01241, BV96_01242, BV96_03832, BV96_03833, BV96_03835, BV96_03836, BV96_03837, BV96_03838
Mixed, incl. HNH nucleases, and Infection with Mycobacterium tuberculosis: BV96_01237, BV96_01238, BV96_01239, BV96_01240, BV96_01241
Mixed, incl. Sulfate reduction: BV96_03833, BV96_03835, BV96_03836, BV96_03837, BV96_03838
Mixed, incl. Helix-turn-helix domain, and Pantothenate and CoA biosynthesis: BV96_01412, BV96_01576, BV96_01767, BV96_01768, BV96_01769, BV96_01770, BV96_01771, BV96_01772, BV96_01773, BV96_01774, BV96_01776, BV96_01777, BV96_03501, BV96_03502, BV96_03503, BV96_03506, BV96_04596, BV96_04597, BV96_04598, BV96_04599, BV96_04600, BV96_04601, BV96_04602
